Nitrate reduction (denitrification) in Phenylobacterium deserti

Class: Nitrogen metabolism. Proteins placed by automatic annotation (unreviewed entries).

Sub-pathway: dinitrogen from nitrate
Step 4 of 4: nitrous-oxide reductase (EC 1.7.2.4). Genes: coxB (DJ018_02010, A0A328AP49)
  N2 + 2 Fe(III)-[cytochrome c] + H2O = nitrous oxide + 2 Fe(II)-[cytochrome c] + 2 H(+) [RHEA:43108]
